A KEGG organism pathway
Organism: Sellimonas intestinalis (Prokaryotes > Bacteria > Clostridia > Sellimonas)
Derived from the reference map by orthology, which does not show that the pathway is active here.

Reaction sequence 1:
1) Acetyl-CoA <=> Acetyl phosphate. Acetyl-CoA + Orthophosphate <=> CoA + Acetyl phosphate (R00230, EC 2.3.1.8). Catalysed by phosphate acetyltransferase: pta (K5I26_12570).
2) Acetyl phosphate <=> Acetate. ATP + Acetate <=> ADP + Acetyl phosphate (R00315, EC 2.7.2.1). Catalysed by acetate kinase: K5I26_12565.

Further reactions:
L-Alanine <=> Pyruvate. L-Alanine + NAD+ + H2O <=> Pyruvate + Ammonia + NADH + H+ (R00396, EC 1.4.1.1). Catalysed by alanine dehydrogenase: ald (K5I26_07045).

The pathway described above: Taurine and hypotaurine metabolism - Sellimonas intestinalis
KEGG pathway sint00430
Class: Metabolism > Metabolism of other amino acids

Modules complete in this genome:
Phosphate acetyltransferase-acetate kinase pathway, acetyl-CoA => acetate (M00579)
